Amino acid metabolism > biosynthesis > glutamate family > histidine > histidinol-phosphate phosphatase
Brassica oleracea, MapMan bin assignment (PLAZA 5.0)

Identifier: 4.1.1.2.8
Parent bin: Amino acid metabolism > biosynthesis > glutamate family > histidine

Genes assigned to this bin (1):
- BolC3t20019H
